Regulon: Tp5g30070 targets
Species: Thellungiella parvula
Database: PlantRegMap
Method: promoter motif matches that lie in conserved elements or pass the FunTFBS conservation filter

Targets with a functional binding site (FunTFBS) (18):
Tp7g23720, Tp2g12040, Tp6g18830, Tp7g12930, Tp3g13970, Tp6g32440, Tp6g13450, Tp1g02950, Tp6g39450, Tp6g21170, Tp1g08410, Tp2g08470, Tp6g38850, Tp2g30640, Tp7g23540, Tp1g33520, Tp6g27500, Tp2g08480

Targets with a motif in a conserved element (137):
Tp1g00330, Tp1g00340, Tp1g00910, Tp1g01710, Tp1g02450, Tp1g05450, Tp1g05460, Tp1g05480, Tp1g06330, Tp1g08400, Tp1g12940, Tp1g13460, Tp1g13790, Tp1g15810, Tp1g15840, Tp1g19130, Tp1g20290, Tp1g20400, Tp1g26770, Tp1g28480, Tp1g28750, Tp1g33770, Tp1g35510, Tp1g35960, Tp1g36790,
Tp1g39920, Tp2g00100, Tp2g01500, Tp2g11900, Tp2g12060, Tp2g16220, Tp2g16810, Tp2g22310, Tp2g23750, Tp2g28800, Tp2g30260, Tp3g00430, Tp3g01100, Tp3g02190, Tp3g05380, Tp3g06870, Tp3g07960, Tp3g08840, Tp3g09760, Tp3g11140, Tp3g11900, Tp3g12290, Tp3g13620, Tp3g14570, Tp3g15930,
Tp3g21230, Tp3g21460, Tp3g21840, Tp3g22040, Tp3g32960, Tp3g33400, Tp4g00360, Tp4g00650, Tp4g09380, Tp4g12640, Tp4g14830, Tp4g15730, Tp4g16470, Tp4g17700, Tp4g18410, Tp4g18720, Tp4g21840, Tp4g23140, Tp4g24320, Tp4g26840, Tp4g28620, Tp4g29050, Tp4g29170, Tp5g00270, Tp5g00460,
Tp5g00470, Tp5g00890, Tp5g01790, Tp5g04200, Tp5g04220, Tp5g04250, Tp5g06750, Tp5g08410, Tp5g09660, Tp5g10110, Tp5g10940, Tp5g12700, Tp5g12890, Tp5g12900, Tp5g26570, Tp5g26660, Tp5g26750, Tp5g27980, Tp5g27990, Tp5g29600, Tp5g31460, Tp5g32850, Tp5g32890, Tp5g34340, Tp5g34910,
Tp6g01080, Tp6g01170, Tp6g01350, Tp6g03350, Tp6g10230, Tp6g12340, Tp6g12800, Tp6g13090, Tp6g13620, Tp6g15210, Tp6g15820, Tp6g16230, Tp6g24970, Tp6g26010, Tp6g31890, Tp6g31970, Tp6g32510, Tp6g37100, Tp6g37210, Tp6g37940, Tp6g38270, Tp7g10120, Tp7g14970, Tp7g16220, Tp7g17890,
Tp7g17900, Tp7g18480, Tp7g18490, Tp7g21750, Tp7g22940, Tp7g29570, Tp7g30520, Tp7g31240, Tp7g31780, Tp7g34100, Tp7g34260, Tp7g34800
